A KEGG organism pathway
Organism: Mumia qirimensis (Prokaryotes > Bacteria > Actinomycetota > Mumia)
Projected from a reference pathway through KEGG orthologs, so not all of it need apply to this organism.
Only part of this genome's gene assignments is listed here.

[Reactions]
  trans-Hexadec-2-enoyl-CoA <=> (S)-3-Hydroxyhexadecanoyl-CoA. (S)-3-Hydroxyhexadecanoyl-CoA <=> trans-Hexadec-2-enoyl-CoA + H2O (R04738, EC 4.2.1.17). Catalysed by enoyl-CoA hydratase: AB3M34_14960.
  trans-Tetradec-2-enoyl-CoA <=> (S)-3-Hydroxytetradecanoyl-CoA. (S)-3-Hydroxytetradecanoyl-CoA <=> trans-Tetradec-2-enoyl-CoA + H2O (R04740, EC 4.2.1.17). Catalysed by enoyl-CoA hydratase: AB3M34_14960.
  2-trans-Dodecenoyl-CoA <=> (S)-3-Hydroxydodecanoyl-CoA. (S)-3-Hydroxydodecanoyl-CoA <=> 2-trans-Dodecenoyl-CoA + H2O (R04170, EC 4.2.1.17). Catalysed by enoyl-CoA hydratase: AB3M34_14960.
  trans-Dec-2-enoyl-CoA <=> (S)-Hydroxydecanoyl-CoA. (S)-Hydroxydecanoyl-CoA <=> trans-Dec-2-enoyl-CoA + H2O (R04744, EC 4.2.1.17). Catalysed by enoyl-CoA hydratase: AB3M34_14960.
  trans-Oct-2-enoyl-CoA <=> (S)-3-Hydroxyoctanoyl-CoA. (S)-3-Hydroxyoctanoyl-CoA <=> trans-Oct-2-enoyl-CoA + H2O (R04746, EC 4.2.1.17). Catalysed by enoyl-CoA hydratase: AB3M34_14960.
  trans-Hex-2-enoyl-CoA <=> (S)-Hydroxyhexanoyl-CoA. (S)-Hydroxyhexanoyl-CoA <=> trans-Hex-2-enoyl-CoA + H2O (R04749, EC 4.2.1.17). Catalysed by enoyl-CoA hydratase: AB3M34_14960.
  3-Oxohexanoyl-CoA <=> Butanoyl-CoA + Acetyl-CoA. Acetyl-CoA + Butanoyl-CoA <=> CoA + 3-Oxohexanoyl-CoA (R01177, EC 2.3.1.9). Catalysed by acetyl-CoA C-acetyltransferase: AB3M34_02050, AB3M34_03865, AB3M34_15745.
  Crotonoyl-CoA <=> (S)-3-Hydroxybutanoyl-CoA. (S)-3-Hydroxybutanoyl-CoA <=> Crotonoyl-CoA + H2O (R03026, EC 4.2.1.17). Catalysed by enoyl-CoA hydratase: AB3M34_14960.
  Acetoacetyl-CoA <=> Acetyl-CoA. 2 Acetyl-CoA <=> CoA + Acetoacetyl-CoA (R00238, EC 2.3.1.9). Catalysed by acetyl-CoA C-acetyltransferase: AB3M34_02050, AB3M34_03865, AB3M34_15745.
  Hexadecanoic acid <=> Palmitoyl-CoA. ATP + Hexadecanoic acid + CoA <=> AMP + Palmitoyl-CoA + Diphosphate (R01280, EC 6.2.1.3). Catalysed by long-chain-fatty-acid---CoA ligase: AB3M34_06345, AB3M34_08170.
  Glutaryl-CoA => Crotonoyl-CoA. Glutaryl-CoA + FAD <=> FADH2 + Crotonoyl-CoA + CO2 (R02487, EC 1.3.8.6). Catalysed by glutaryl-CoA dehydrogenase: AB3M34_00680.
  Aldehyde <=> Fatty acid. Aldehyde + NAD+ + H2O <=> Fatty acid + NADH + H+ (R00631, EC 1.2.1.3). Catalysed by aldehyde dehydrogenase (NAD+): AB3M34_17885.

The pathway described above: Fatty acid degradation - Mumia qirimensis
KEGG pathway mqr00071
Class: Metabolism > Lipid metabolism

[Modules complete in this genome]
  beta-Oxidation, acyl-CoA synthesis (M00086)
  beta-Oxidation (M00087)
